Riboflavin biosynthesis in Pseudocercospora eumusae

Class: Cofactor biosynthesis. Proteins placed by automatic annotation (unreviewed entries).

Sub-pathway: 2-hydroxy-3-oxobutyl phosphate from D-ribulose 5-phosphate
Step 1 of 1: 3,4-dihydroxy-2-butanone-4-phosphate synthase (EC 4.1.99.12). Genes: AC578_4151 (A0A139GWI1)
  D-ribulose 5-phosphate = (2S)-2-hydroxy-3-oxobutyl phosphate + formate + H(+) [RHEA:18457]

Sub-pathway: riboflavin from 2-hydroxy-3-oxobutyl phosphate and 5-amino-6-(D-ribitylamino)uracil
Step 1 of 2: 6,7-dimethyl-8-ribityllumazine synthase (EC 2.5.1.78). Genes: AC578_9119 (A0A139HV24)
  (2S)-2-hydroxy-3-oxobutyl phosphate + 5-amino-6-(D-ribitylamino)uracil = 6,7-dimethyl-8-(1-D-ribityl)lumazine + phosphate + 2 H2O + H(+) [RHEA:26152]
